# Glycerolipid metabolism - Tumebacillus algifaecis
KEGG pathway tab00561
Organism: Tumebacillus algifaecis (Prokaryotes > Bacteria > Bacilli > Tumebacillus)
The steps and any description are KEGG's general ones. This genome's genes are matched to them by orthology.
Class: Metabolism > Lipid metabolism

[Reactions]
* 1-Acyl-sn-glycerol 3-phosphate => Phosphatidate. Phosphatidate + CoA <=> 1-Acyl-sn-glycerol 3-phosphate + Acyl-CoA (R02241, EC 2.3.1.51). Catalysed by 1-acyl-sn-glycerol-3-phosphate acyltransferase: CIG75_09350.
* Glycerol => sn-Glycerol 3-phosphate. ATP + Glycerol <=> ADP + sn-Glycerol 3-phosphate (R00847, EC 2.7.1.30). Catalysed by glycerol kinase: glpK (CIG75_08935).
* Acyl phosphate + sn-Glycerol 3-phosphate => 1-Acyl-sn-glycerol 3-phosphate. Acyl phosphate + sn-Glycerol 3-phosphate <=> 1-Acyl-sn-glycerol 3-phosphate + Orthophosphate (R12241, EC 2.3.1.275). Catalysed by acyl phosphate:glycerol-3-phosphate acyltransferase: plsY (CIG75_15835), plsY (CIG75_09405), plsY (CIG75_15565).
* 1,2-Diacyl-sn-glycerol => Phosphatidate. ATP + 1,2-Diacyl-sn-glycerol <=> ADP + Phosphatidate (R02240, EC 2.7.1.107). Catalysed by diacylglycerol kinase (ATP): CIG75_14720; diacylglycerol kinase (ATP): CIG75_03840.
* Diglucosyldiacylglycerol => Glycerophosphoglycoglycerolipid. Phosphatidylglycerol + Diglucosyldiacylglycerol <=> 1,2-Diacyl-sn-glycerol + Glycerophosphoglycoglycerolipid (R05081, EC 2.7.8.20). Catalysed by lipoteichoic acid synthase: CIG75_17130.
* alpha-Kojibiosyldiacylglycerol => Glycerophosphoglycoglycerolipid. Phosphatidylglycerol + alpha-Kojibiosyldiacylglycerol <=> 1,2-Diacyl-sn-glycerol + Glycerophosphoglycoglycerolipid (R10849, EC 2.7.8.20). Catalysed by lipoteichoic acid synthase: CIG75_17130.
* D-Glyceraldehyde <=> D-Glycerate. D-Glyceraldehyde + NAD+ + H2O <=> D-Glycerate + NADH + H+ (R01752, EC 1.2.1.3). Catalysed by aldehyde dehydrogenase (NAD+): CIG75_04085.
* D-Glycerate => 2-Phospho-D-glycerate. D-Glycerate + ATP <=> 2-Phospho-D-glycerate + ADP (R08572, EC 2.7.1.165). Catalysed by glycerate 2-kinase: CIG75_03570.
* Acyl-[acyl-carrier protein] => Acyl phosphate. Acyl-[acyl-carrier protein] + Orthophosphate <=> Acyl phosphate + Acyl-carrier protein (R12240, EC 2.3.1.274). Catalysed by phosphate acyltransferase: CIG75_12375.
